Organism: Starkeya novella DSM 506, genome GCF_000092925.1 (Alphaproteobacteria); 2 of 5 orthologous groups of one pathway present.

- Apt, Adenine/guanine phosphoribosyltransferases (COG0503; EC 2.4.2.7): SNOV_RS10400 (WP_013166883.1, 168 aa)
- HptA, Hypoxanthine-guanine phosphoribosyltransferase (COG0634; EC 2.4.2.8): SNOV_RS16920 (WP_013168182.1, 201 aa)
Not found in this genome: DeoD (COG0813), XapA (COG0005), Hpt1 (COG2236)

Pathway or system: Purine salvage.
